Glutathione metabolism in Gilliamella intestini

Class: Sulfur metabolism. Proteins placed by automatic annotation (unreviewed entries).

Member: glutathione gamma-glutamate hydrolase (EC 3.4.19.13); gamma-glutamyltransferase (EC 2.3.2.2). Genes: GA0061080_100444 (A0A1C3ZDU7)
  glutathione + H2O = L-cysteinylglycine + L-glutamate [RHEA:28807]
  an N-terminal (5-L-glutamyl)-[peptide] + an alpha-amino acid = 5-L-glutamyl amino acid + an N-terminal L-alpha-aminoacyl-[peptide] [RHEA:23904]
  an S-substituted glutathione + H2O = an S-substituted L-cysteinylglycine + L-glutamate [RHEA:59468]
